Protein biosynthesis > ribosome biogenesis > small ribosomal subunit (SSU) > SSU proteome > component RPS13
Malus domestica, MapMan bin assignment (PLAZA 5.0)

Identifier: 17.1.3.1.14
Parent bin: Protein biosynthesis > ribosome biogenesis > small ribosomal subunit (SSU) > SSU proteome

Genes assigned to this bin (4):
MD00G1099800 MD01G1099100 MD07G1120500 MD07G1257100
